Organism: Geopseudomonas guangdongensis. Proteins placed by automatic annotation (unreviewed entries).

Sub-pathway: acetoacetate from (S)-3-hydroxy-3-methylglutaryl-CoA
Step 1 of 1: hydroxymethylglutaryl-CoA lyase (EC 4.1.3.4). Genes: SAMN05216580_1937 (A0A1H2GSD4)
  (3S)-3-hydroxy-3-methylglutaryl-CoA = acetoacetate + acetyl-CoA [RHEA:24404]

Pathway: (S)-3-hydroxy-3-methylglutaryl-CoA degradation (metabolic intermediate metabolism) in Geopseudomonas guangdongensis.
